Pathway: Xylene degradation - Parvicella tangerina
KEGG pathway ptan00622
Organism: Parvicella tangerina (Prokaryotes > Bacteria > Bacteroidota > Parvicella)
Derived from the reference map by orthology, which does not show that the pathway is active here.
Only part of this genome's gene assignments is listed here.
Class: Metabolism > Xenobiotics biodegradation and metabolism

## Reactions
* 2-Hydroxy-5-methyl-cis,cis-muconic semialdehyde => 2-Hydroxy-5-methyl-cis,cis-muconate. 2-Hydroxy-5-methyl-cis,cis-muconic semialdehyde + NAD+ + H2O <=> 2-Hydroxy-5-methyl-cis,cis-muconate + NADH + H+ (R05353, EC 1.2.1.85). Catalysed by aminomuconate-semialdehyde/2-hydroxymuconate-6-semialdehyde dehydrogenase: amnC (CRYO30217_00030).
